MapMan bin: Cell wall organisation > cutin and suberin > biosynthesis regulation
Species: Actinidia chinensis
Database: MapMan bin assignment (PLAZA 5.0)
Identifier: 21.9.3
Parent bin: Cell wall organisation > cutin and suberin
Child terms with annotated genes: Cell wall organisation > cutin and suberin > biosynthesis regulation > transcription factor (SHN) (4); Cell wall organisation > cutin and suberin > biosynthesis regulation > regulatory protein (CFL) (2)

Cell wall organisation > cutin and suberin > biosynthesis regulation > transcription factor (SHN) (4):
- Actinidia22349
- Actinidia08804
- Actinidia15778
- Actinidia30542

Cell wall organisation > cutin and suberin > biosynthesis regulation > regulatory protein (CFL) (2):
Actinidia22131, Actinidia30604
